# Fatty acid degradation - Agromyces badenianii
KEGG pathway agm00071
Organism: Agromyces badenianii (Prokaryotes > Bacteria > Actinomycetota > Agromyces)
Genes are placed on KEGG's reference pathway by orthology. The organism may not use every step.
Only part of this genome's gene assignments is listed here.
Class: Metabolism > Lipid metabolism

## beta-Oxidation (module M00087, partly present)
(1) Palmitoyl-CoA => trans-Hexadec-2-enoyl-CoA. Palmitoyl-CoA + FAD <=> trans-Hexadec-2-enoyl-CoA + FADH2 (R01279, EC 1.3.3.6). Catalysed by acyl-CoA oxidase: DCE93_12225.
(2) trans-Hexadec-2-enoyl-CoA <=> (S)-3-Hydroxyhexadecanoyl-CoA. Reaction R04738.
(3) (S)-3-Hydroxyhexadecanoyl-CoA <=> 3-Oxopalmitoyl-CoA. (S)-3-Hydroxyhexadecanoyl-CoA + NAD+ <=> 3-Oxopalmitoyl-CoA + NADH + H+ (R04737, EC 1.1.1.35). Catalysed by 3-hydroxyacyl-CoA dehydrogenase: DCE93_12395.
(4) 3-Oxopalmitoyl-CoA <=> Tetradecanoyl-CoA + Acetyl-CoA. Tetradecanoyl-CoA + Acetyl-CoA <=> CoA + 3-Oxopalmitoyl-CoA (R03991, EC 2.3.1.16). Catalysed by acetyl-CoA acyltransferase: DCE93_08390, DCE93_10180.
(5) Tetradecanoyl-CoA => trans-Tetradec-2-enoyl-CoA. Tetradecanoyl-CoA + FAD <=> trans-Tetradec-2-enoyl-CoA + FADH2 (R03990, EC 1.3.3.6). Catalysed by acyl-CoA oxidase: DCE93_12225.
(6) trans-Tetradec-2-enoyl-CoA <=> (S)-3-Hydroxytetradecanoyl-CoA. Reaction R04740.
(7) (S)-3-Hydroxytetradecanoyl-CoA <=> 3-Oxotetradecanoyl-CoA. (S)-3-Hydroxytetradecanoyl-CoA + NAD+ <=> 3-Oxotetradecanoyl-CoA + NADH (R04739, EC 1.1.1.35). Catalysed by 3-hydroxyacyl-CoA dehydrogenase: DCE93_12395.
(8) 3-Oxotetradecanoyl-CoA <=> Lauroyl-CoA + Acetyl-CoA. Lauroyl-CoA + Acetyl-CoA <=> CoA + 3-Oxotetradecanoyl-CoA (R03858, EC 2.3.1.16). Catalysed by acetyl-CoA acyltransferase: DCE93_08390, DCE93_10180.
(9) Lauroyl-CoA => 2-trans-Dodecenoyl-CoA. Lauroyl-CoA + FAD <=> 2-trans-Dodecenoyl-CoA + FADH2 (R03857, EC 1.3.3.6). Catalysed by acyl-CoA oxidase: DCE93_12225.
(10) 2-trans-Dodecenoyl-CoA <=> (S)-3-Hydroxydodecanoyl-CoA. Reaction R04170.
(11) (S)-3-Hydroxydodecanoyl-CoA <=> 3-Oxododecanoyl-CoA. (S)-3-Hydroxydodecanoyl-CoA + NAD+ <=> 3-Oxododecanoyl-CoA + NADH + H+ (R04741, EC 1.1.1.35). Catalysed by 3-hydroxyacyl-CoA dehydrogenase: DCE93_12395.
(12) 3-Oxododecanoyl-CoA <=> Decanoyl-CoA + Acetyl-CoA. Decanoyl-CoA + Acetyl-CoA <=> CoA + 3-Oxododecanoyl-CoA (R04742, EC 2.3.1.16). Catalysed by acetyl-CoA acyltransferase: DCE93_08390, DCE93_10180.
(13) Decanoyl-CoA => trans-Dec-2-enoyl-CoA. Decanoyl-CoA + FAD <=> trans-Dec-2-enoyl-CoA + FADH2 (R04754, EC 1.3.3.6). Catalysed by acyl-CoA oxidase: DCE93_12225.
(14) trans-Dec-2-enoyl-CoA <=> (S)-Hydroxydecanoyl-CoA. Reaction R04744.
(15) (S)-Hydroxydecanoyl-CoA <=> 3-Oxodecanoyl-CoA. (S)-Hydroxydecanoyl-CoA + NAD+ <=> 3-Oxodecanoyl-CoA + NADH + H+ (R04743, EC 1.1.1.35). Catalysed by 3-hydroxyacyl-CoA dehydrogenase: DCE93_12395.
(16) 3-Oxodecanoyl-CoA <=> Octanoyl-CoA + Acetyl-CoA. Octanoyl-CoA + Acetyl-CoA <=> CoA + 3-Oxodecanoyl-CoA (R03778, EC 2.3.1.16). Catalysed by acetyl-CoA acyltransferase: DCE93_08390, DCE93_10180.
(17) Octanoyl-CoA => trans-Oct-2-enoyl-CoA. Octanoyl-CoA + FAD <=> trans-Oct-2-enoyl-CoA + FADH2 (R03777, EC 1.3.3.6). Catalysed by acyl-CoA oxidase: DCE93_12225.
(18) trans-Oct-2-enoyl-CoA <=> (S)-3-Hydroxyoctanoyl-CoA. Reaction R04746.
(19) (S)-3-Hydroxyoctanoyl-CoA <=> 3-Oxooctanoyl-CoA. (S)-3-Hydroxyoctanoyl-CoA + NAD+ <=> 3-Oxooctanoyl-CoA + NADH + H+ (R04745, EC 1.1.1.35). Catalysed by 3-hydroxyacyl-CoA dehydrogenase: DCE93_12395.
(20) 3-Oxooctanoyl-CoA <=> Hexanoyl-CoA + Acetyl-CoA. Hexanoyl-CoA + Acetyl-CoA <=> CoA + 3-Oxooctanoyl-CoA (R04747, EC 2.3.1.16). Catalysed by acetyl-CoA acyltransferase: DCE93_08390, DCE93_10180.
(21) Hexanoyl-CoA => trans-Hex-2-enoyl-CoA. Hexanoyl-CoA + FAD <=> trans-Hex-2-enoyl-CoA + FADH2 (R04751, EC 1.3.3.6). Catalysed by acyl-CoA oxidase: DCE93_12225.
(22) trans-Hex-2-enoyl-CoA <=> (S)-Hydroxyhexanoyl-CoA. Reaction R04749.
(23) (S)-Hydroxyhexanoyl-CoA <=> 3-Oxohexanoyl-CoA. (S)-Hydroxyhexanoyl-CoA + NAD+ <=> 3-Oxohexanoyl-CoA + NADH + H+ (R04748, EC 1.1.1.35). Catalysed by 3-hydroxyacyl-CoA dehydrogenase: DCE93_12395.
(24) 3-Oxohexanoyl-CoA <=> Butanoyl-CoA + Acetyl-CoA. Acetyl-CoA + Butanoyl-CoA <=> CoA + 3-Oxohexanoyl-CoA (R01177, EC 2.3.1.16, 2.3.1.9). Catalysed by acetyl-CoA C-acetyltransferase: DCE93_05025, DCE93_09325; acetyl-CoA acyltransferase: DCE93_08390, DCE93_10180.
(25) Butanoyl-CoA => Crotonoyl-CoA. Butanoyl-CoA + FAD <=> FADH2 + Crotonoyl-CoA (R01175, EC 1.3.3.6). Catalysed by acyl-CoA oxidase: DCE93_12225.
(26) Crotonoyl-CoA <=> (S)-3-Hydroxybutanoyl-CoA. Reaction R03026.
(27) (S)-3-Hydroxybutanoyl-CoA <=> Acetoacetyl-CoA. (S)-3-Hydroxybutanoyl-CoA + NAD+ <=> Acetoacetyl-CoA + NADH + H+ (R01975, EC 1.1.1.35). Catalysed by 3-hydroxyacyl-CoA dehydrogenase: DCE93_12395.
(28) Acetoacetyl-CoA <=> Acetyl-CoA. 2 Acetyl-CoA <=> CoA + Acetoacetyl-CoA (R00238, EC 2.3.1.16, 2.3.1.9). Catalysed by acetyl-CoA C-acetyltransferase: DCE93_05025, DCE93_09325; acetyl-CoA acyltransferase: DCE93_08390, DCE93_10180.

## Further reactions
- Hexadecanoic acid <=> Palmitoyl-CoA. ATP + Hexadecanoic acid + CoA <=> AMP + Palmitoyl-CoA + Diphosphate (R01280, EC 6.2.1.3). Catalysed by long-chain-fatty-acid---CoA ligase: DCE93_01950, DCE93_03650, DCE93_06295, DCE93_09320.
- Glutaryl-CoA => Crotonoyl-CoA. Glutaryl-CoA + FAD <=> FADH2 + Crotonoyl-CoA + CO2 (R02487, EC 1.3.8.6). Catalysed by glutaryl-CoA dehydrogenase: DCE93_02055, DCE93_09645.
- Aldehyde <=> Fatty acid. Aldehyde + NAD+ + H2O <=> Fatty acid + NADH + H+ (R00631, EC 1.2.1.3). Catalysed by aldehyde dehydrogenase (NAD+): DCE93_05205.
- Oxidized rubredoxin => Reduced rubredoxin. 2 Reduced rubredoxin + NAD+ + H+ <=> 2 Oxidized rubredoxin + NADH (R02000, EC 1.18.1.3). Catalysed by 3-phenylpropionate/trans-cinnamate dioxygenase ferredoxin reductase component: DCE93_07105.

## Modules complete in this genome
- beta-Oxidation, acyl-CoA synthesis (M00086)
